Galactose metabolism in Alteracholeplasma palmae J233

Class: Carbohydrate metabolism. Proteins placed by automatic annotation (unreviewed entries).

Member: UDP-glucose 4-epimerase (EC 5.1.3.2). Genes: galE (BN85411850, U4KLL4)
  UDP-alpha-D-glucose = UDP-alpha-D-galactose [RHEA:22168]
